Phenylalanine metabolism in Shewanella woodyi ATCC 51908
Subsystem of AGORA2 Shewanella woodyi ATCC 51908, a genome-scale metabolic model of Shewanella woodyi ATCC 51908, version 2.01. It holds 17 reactions and 18 genes.

- D-Erythrose 4-phosphate + H2O + Phosphoenolpyruvate => 2-Dehydro-3-deoxy-D-arabino-heptonate 7-phosphate + phosphate in the cytosol. 3-deoxy-D-arabino-heptulosonate 7-phosphate synthetase (EC 4.1.2.15), encoded by Shewanella_woodyi_ATCC_51908__.RAST.CDS.1348 and (Shewanella_woodyi_ATCC_51908__.RAST.CDS.2871 or Shewanella_woodyi_ATCC_51908__.RAST.CDS.1343 or Shewanella_woodyi_ATCC_51908__.RAST.CDS.1051) and unknown gene.
- 2-Dehydro-3-deoxy-D-arabino-heptonate 7-phosphate => 3-Dehydroquinate + phosphate in the cytosol. 3-dehydroquinate synthase (EC 4.2.3.4), encoded by Shewanella_woodyi_ATCC_51908__.RAST.CDS.362.
- 3-Dehydroquinate => 3-Dehydroshikimate + H2O in the cytosol. 3-dehydroquinate dehydratase, irreversible (EC 4.2.1.10), encoded by Shewanella_woodyi_ATCC_51908__.RAST.CDS.582.
- 3-Dehydroshikimate + H+ + NADPH <=> NADP+ + Shikimate in the cytosol. shikimate dehydrogenase (EC 1.1.1.25), encoded by Shewanella_woodyi_ATCC_51908__.RAST.CDS.48.
- ATP + Shikimate => ADP + H+ + Shikimate 5-phosphate in the cytosol. shikimate kinase (EC 2.7.1.71), encoded by Shewanella_woodyi_ATCC_51908__.RAST.CDS.361.
- Phosphoenolpyruvate + Shikimate 5-phosphate <=> 5-O-(1-Carboxyvinyl)-3-phosphoshikimate + phosphate in the cytosol. 3-phosphoshikimate 1-carboxyvinyltransferase (EC 2.5.1.19), encoded by Shewanella_woodyi_ATCC_51908__.RAST.CDS.2450.
- 5-O-(1-Carboxyvinyl)-3-phosphoshikimate => chorismate + phosphate in the cytosol. chorismate synthase (EC 4.2.3.5), encoded by Shewanella_woodyi_ATCC_51908__.RAST.CDS.3187.
- chorismate => Prephenate in the cytosol. chorismate mutase (EC 5.4.99.5), encoded by Shewanella_woodyi_ATCC_51908__.RAST.CDS.3327.
- L-Arogenate + Oxaloacetate <=> L-aspartate + Prephenate in the cytosol. L-arogenate:2-oxoglutarate aminotransferase (EC 2.6.1.57), encoded by Shewanella_woodyi_ATCC_51908__.RAST.CDS.2558.
- H+ + Prephenate => CO2 + H2O + keto-phenylpyruvate in the cytosol. prephenate dehydratase (EC 4.2.1.51), encoded by Shewanella_woodyi_ATCC_51908__.RAST.CDS.1348.
- 2-Oxoglutarate + L-phenylalanine <=> L-glutamate + keto-phenylpyruvate in the cytosol. Phenylalanine Transaminase (EC 2.6.1.1, 2.6.1.42, 2.6.1.5, 2.6.1.57, 2.6.1.58, 2.6.1.9), encoded by Shewanella_woodyi_ATCC_51908__.RAST.CDS.2558 or (unknown gene and Shewanella_woodyi_ATCC_51908__.RAST.CDS.2219).
- O2 + keto-phenylpyruvate => 2-Hydroxyphenylacetate + CO2 in the cytosol. Phenylpyruvate:Oxygen Oxidoreductase (Hydroxylating, Decarboxylating) (EC 1.13.11.27), encoded by Shewanella_woodyi_ATCC_51908__.RAST.CDS.2054.
- H2O + 2-Oxopent-4-enoate => 4-Hydroxy-2-oxopentanoate in the cytosol. 2-oxopent-4-enoate hydratase (EC 4.2.1.80), encoded by Shewanella_woodyi_ATCC_51908__.RAST.CDS.2877.
- 4-Hydroxy-2-oxopentanoate => Acetaldehyde + Pyruvate in the cytosol. 4-hydroxy-2-oxopentanoate aldolase (EC 4.1.3.39), encoded by Shewanella_woodyi_ATCC_51908__.RAST.CDS.1483.
- ATP + CoA + phenylacetate => AMP + phenylacetyl-CoA(4-) + Diphosphate in the cytosol. Phenylacetate Coenzyme A Ligase (EC 6.2.1.30), encoded by Shewanella_woodyi_ATCC_51908__.RAST.CDS.244.
- O2 + L-phenylalanine + 5,6,7,8-tetrahydrobiopterin => 6,7-dihydrobiopterin + H2O + L-tyrosine in the cytosol. L-Phenylalanine,tetrahydrobiopterin:oxygen oxidoreductase (EC 1.14.16.1), encoded by Shewanella_woodyi_ATCC_51908__.RAST.CDS.1826.
- O2 + L-phenylalanine + 5,6,7,8-tetrahydrobiopterin => 4a-hydroxytetrahydrobiopterin + L-tyrosine in the cytosol. L-Phenylalanine, Tetrahydrobiopterin:Oxygen Oxidoreductase (4-Hydroxylating), encoded by Shewanella_woodyi_ATCC_51908__.RAST.CDS.1826.

Genes: Shewanella_woodyi_ATCC_51908__.RAST.CDS.3327, Shewanella_woodyi_ATCC_51908__.RAST.CDS.3187, Shewanella_woodyi_ATCC_51908__.RAST.CDS.1348, Shewanella_woodyi_ATCC_51908__.RAST.CDS.2871, Shewanella_woodyi_ATCC_51908__.RAST.CDS.1343, Shewanella_woodyi_ATCC_51908__.RAST.CDS.1051, Shewanella_woodyi_ATCC_51908__.RAST.CDS.362, Shewanella_woodyi_ATCC_51908__.RAST.CDS.582, Shewanella_woodyi_ATCC_51908__.RAST.CDS.1483, Shewanella_woodyi_ATCC_51908__.RAST.CDS.2558, Shewanella_woodyi_ATCC_51908__.RAST.CDS.2877, Shewanella_woodyi_ATCC_51908__.RAST.CDS.244, Shewanella_woodyi_ATCC_51908__.RAST.CDS.1826, Shewanella_woodyi_ATCC_51908__.RAST.CDS.2219, Shewanella_woodyi_ATCC_51908__.RAST.CDS.2054, Shewanella_woodyi_ATCC_51908__.RAST.CDS.2450, Shewanella_woodyi_ATCC_51908__.RAST.CDS.48, Shewanella_woodyi_ATCC_51908__.RAST.CDS.361